# DNA damage response > DNA repair polymerase activities > DNA polymerase zeta heterodimer > processivity subunit REV7

Organism: Sorghum bicolor
Source: MapMan bin assignment (PLAZA 5.0)

Genes assigned to this bin (1):
- LOC8060922 (DNA polymerase zeta processivity subunit)

Identifier: 14.2.6.2
Parent bin: DNA damage response > DNA repair polymerase activities > DNA polymerase zeta heterodimer
